Organism: Haloferax volcanii DS2, genome GCF_000025685.1 (Euryarchaeota); 9 of 11 orthologous groups of one pathway present.

- ThiC, 4-amino-2-methyl-5-hydroxymethylpyrimidine (HMP) synthase ThiC (COG0422; EC 4.1.99.17): HVO_RS15055 (WP_013035563.1, 482 aa)
- ThiD, Hydroxymethylpyrimidine/phosphomethylpyrimidine kinase (COG0351; EC 2.7.1.49;EC 2.7.4.7): HVO_RS17575 (WP_013035260.1, 279 aa)
- ThiS, Sulfur carrier protein ThiS (COG2104): HVO_RS05685 (WP_004045316.1, 66 aa)
- ThiE, Thiamine monophosphate synthase (COG0352; EC 2.5.1.3): HVO_RS17585 (WP_004042824.1, 210 aa)
- ThiI, Adenylyl- and sulfurtransferase ThiI (COG0301; EC 2.8.1.4): HVO_RS12635 (WP_004041542.1, 391 aa)
- ThiH, 2-iminoacetate synthase ThiH (COG1060; EC 4.1.99.19): HVO_RS15275 (WP_004042090.1, 455 aa), HVO_RS15290 (WP_004042093.1, 391 aa)
- ThiL, Thiamine monophosphate kinase (COG0611; EC 2.7.4.16): HVO_RS13630 (WP_004041743.1, 297 aa)
- ThiM, Hydroxyethylthiazole kinase (COG2145; EC 2.7.1.50): HVO_RS17580 (WP_004042823.1, 298 aa)
- ThiR, Thiamin biosynthesis enzyme, contains thiamin monophosphate synthase domain (COG1992): HVO_RS07885 (WP_004044273.1, 299 aa)
Not found in this genome: ThiG (COG2022), ThiN (COG1564)

Pathway or system: Thiamine biosynthesis.
